One subsystem of Path2Models BMID000000141255, a genome-scale metabolic model of Xenopus tropicalis: 14 reactions and 19 genes.
The model assigns no subsystems; reactions are grouped by the KEGG pathway of their KEGG reaction, so a group may be only a fragment of its pathway. Arrows are two-way because the pipeline did not curate directions.

reaction | equation | compartment | EC | gene rule | PMID
D-Ribulose-5-phosphate 3-epimerase | D-xylulose 5-phosphate(2-) <-> D-ribulose 5-phosphate(2-) | intracellular | 5.1.3.1 | rpe | -
beta-D-glucuronoside glucuronosohydrolase | acceptor beta-D-glucuronoside + H2O <-> D-glucopyranuronate + a primary alcohol | intracellular | 3.2.1.31 | gusb or kl | -
UDPglucuronate beta-D-glucuronosyltransferase (acceptor-unspecific) | acceptor beta-D-glucuronoside + UDP <-> a primary alcohol + UDP-alpha-D-glucuronate(3-) | intracellular | 2.4.1.17 | ugt1a6 or ugt1a1 or ugt2a1 | -
UDP-glucose:NAD+ 6-oxidoreductase | H2O + UDP-D-glucose(2-) + 2 NAD(+) <-> 3 H(+) + 2 NADH(2-) + UDP-alpha-D-glucuronate(3-) | intracellular | 1.1.1.22 | ugdh | -
L-Arabitol:NAD+ 1-oxidoreductase | H(+) + NADH(2-) + L-arabinopyranose <-> NAD(+) + L-arabinitol | intracellular | 1.1.1.21 | akr1b1 | -
L-Arabitol:NADP+ 1-oxidoreductase | H(+) + L-arabinopyranose + NADPH <-> NADP(+) + L-arabinitol | intracellular | 1.1.1.21 | akr1b1 | -
Xylitol:NADP+ 4-oxidoreductase (L-xylulose-forming) | H(+) + NADPH + L-Xylulose <-> NADP(+) + xylitol | intracellular | 1.1.1.10 | dcxr | -
xylitol:NADP+ oxidoreductase | H(+) + D-xylose + NADPH <-> NADP(+) + xylitol | intracellular | 1.1.1.21, 1.1.1.307 | akr1b1 | -
D-xylose:NADP+ 1-oxidoreductase | H(+) + D-xylono-1,5-lactone + NADPH <-> D-xylose + NADP(+) | intracellular | 1.1.1.179, 1.1.1.47, 1.3.1.20 | dhdh or dhdhl | -
2,5-dioxopentanoate:NADP+ 5-oxidoreductase | H2O + NADP(+) + 2,5-dioxopentanoate <-> 2 H(+) + 2-oxoglutarate + NADPH | intracellular | 1.2.1.-, 1.2.1.26, 1.2.1.3 | 100158476 or aldh1b1 or aldh2 or aldh3a2 | -
L-Gulonate:NAD+ 3-oxidoreductase | L-gulonate + NAD(+) <-> H(+) + NADH(2-) + 3-dehydro-L-gulonate | intracellular | 1.1.1.45 | cryl1 | -
ATP:D-glucuronate 1-phosphotransferase | H(+) + 1-phosphonato-alpha-D-glucuronate(3-) + ADP <-> D-glucopyranuronate + ATP | intracellular | 2.7.1.43 | XB5896631 | -
ATP:D-xylulose 5-phosphotransferase | H(+) + D-xylulose 5-phosphate(2-) + ADP <-> ATP + D-Xylulose | intracellular | 2.7.1.17 | xylb | -
UTP:alpha-D-glucose-1-phosphate uridylyltransferase | H(+) + diphosphate(3-) + UDP-D-glucose(2-) <-> H(+) + UTP (3-) + alpha-D-glucose 1-phosphate(2-) | intracellular | 2.7.7.9 | ugp2 | -

Subsystem: Pentose and glucuronate interconversions